Organism: Nesterenkonia pannonica DSM 29786, genome GCF_019575955.1 (Actinomycetota); 4 of 12 orthologous groups of one pathway present.

- Asd, Aspartate-semialdehyde dehydrogenase (COG0136; EC 1.2.1.11): K0H76_RS18365 (WP_258935472.1, 372 aa)
- DapB, 4-hydroxy-tetrahydrodipicolinate reductase (COG0289; EC 1.17.1.8): K0H76_RS07375 (WP_258934985.1, 252 aa)
- ARO8, 2-aminoadipate aminotransferase (COG1167; EC 2.6.1.39): K0H76_RS18570 (WP_258935477.1, 135 aa), K0H76_RS18575 (WP_258933935.1, 305 aa)
- LysX, LysW-2-aminoadipate ligase (COG0189; EC 6.3.2.43): K0H76_RS04500 (WP_258934620.1, 205 aa)
Not found in this genome: MetL1 (COG0527), DapA (COG0329), DapD (COG2171), AbgB (COG1473), DapF (COG0253), LysA (COG0019), Lys2b (COG3320), Saccharopine reductase (COG1748)

Pathway or system: Lysine biosynthesis.
